suberin monomers biosynthesis

Organism: Manihot esculenta
Source: CassavaCyc enzyme list, placed on PMN pathways by enzyme name (computationally predicted pathway/genome database)

Identifier: PWY-1121
Pathway class: Metabolic Clusters; Plant Cell Structures
Linked pathways: docosanoyl-CoA -> very long chain fatty acid biosynthesis II; palmitoyl-CoA -> palmitate biosynthesis II (bacteria and plants); oleoyl-CoA -> oleate biosynthesis I (plants); L-phenylalanine -> L-phenylalanine biosynthesis II
Evidence in the reference record: experimental
References: PMID 19525321

Summary (from the reference record of this pathway):
Suberin is a polymeric plant cell wall constituent mainly found in the epidermal tissues of underground plant parts. Suberin consists of two domains, a polyaromatic and a polyaliphatic domain. The polyaromatics are predominately located within the primary cell wall, and the polyaliphatics are located between the primary cell wall and the plasmalemma. The two domains are supposed to be cross-linked. The exact qualitative and quantitative composition of suberin monomers varies in different species. The major monomers found in the potato tuber polyaliphatics are ω-hydroxyacids (mainly 18-hydroxyoleate) and α,ω-diacids (mainly octadecenedioate). The monomers of the polyaromatics are hydroxycinnamic acids and derivatives. N-feruloyltyramine is a major aromatic monomer found in suberized potato tubers. In addition to the aromatics and aliphatics components, glycerol has been reported a major suberin component in potato. The role of glycerol is proposed to interlink aliphatic monomers, and possibly also to link polyaliphatics to polyaromatics, during suberin polymer assembly. The polymerization step of aromatic monomers has been shown to involve a peroxidase reaction. Note that the biosynthesis of suberin aliphatic monomers shares the same upstream reactions with cutin biosynthesis, and the biosynthesis of aromatics shares the same upstream reactions with lignin biosynthesis. Although both suberin and cutin contain aliphatic monomers, suberin differs from cutin by the chain length of aliphatic monomers, which can range from C16 to C32. The pathway depicted here represents the biosynthesis of the major suberin monomers, namely 18-hydroxyoleate, octadecenedioate, and N-feruloyltyramine, characterized in potato, as well as very long chain aliphatic monomers found in many plants.

Reaction steps:
1. L-phenylalanine => trans-cinnamate + ammonium (EC 4.3.1.25, 4.3.1.24; PHENYLALANINE-AMMONIA-LYASE-RXN)
   enzyme: phenylalanine ammonia-lyase, encoded by Manes.10G047500, Manes.16G098200, Manes.04G018000, Manes.09G063700, Manes.07G098700, Manes.08G008400
2. H+ + trans-cinnamate + dioxygen + NADPH => H2O + NADP+ + 4-coumarate (EC 1.14.13.11; TRANS-CINNAMATE-4-MONOOXYGENASE-RXN)
   enzyme: cinnamate 4-hydroxylase, encoded by Manes.18G126900, Manes.02G227200
3. H+ + 4-coumarate + NADPH + dioxygen => trans-caffeate + H2O + NADP+ (EC 1.14.14.96; RXN-1103)
   no enzyme is linked to this step in the database
4. trans-caffeate + coenzyme A + ATP => (E)-caffeoyl-CoA + AMP + diphosphate (EC 6.2.1.12; RXN-1126)
   no enzyme is linked to this step in the database
5. S-adenosyl-L-methionine + (E)-caffeoyl-CoA => H+ + feruloyl-CoA + S-adenosyl-L-homocysteine (EC 2.1.1.104; CAFFEOYL-COA-O-METHYLTRANSFERASE-RXN)
   enzyme: caffeoyl-CoA O-methyltransferase, encoded by Manes.10G025100, Manes.10G078800, Manes.15G136300, Manes.15G136400, Manes.03G030500, Manes.16G104800, Manes.12G104300, Manes.17G085500, Manes.13G122601, Manes.01G237200, Manes.07G075700
6. S-adenosyl-L-methionine + trans-caffeate => H+ + ferulate + S-adenosyl-L-homocysteine (EC 2.1.1.68; RXN-1104)
   enzyme: caffeate O-methyltransferase, encoded by Manes.11G003300, Manes.03G030500, Manes.12G074800, Manes.16G104800, Manes.08G154900, Manes.08G155100, Manes.08G155200, Manes.08G155400, Manes.01G043600, Manes.01G043700, Manes.02G000500
   follows step 3
7. ferulate + ATP + coenzyme A => feruloyl-CoA + AMP + diphosphate (EC 6.2.1.34; 6.2.1.34-RXN)
   no enzyme is linked to this step in the database
8. feruloyl-CoA + tyramine => H+ + N-feruloyltyramine + coenzyme A (EC 2.3.1.110; TYRAMINE-N-FERULOYLTRANSFERASE-RXN)
   no enzyme is linked to this step in the database
   follows step 5
9. oleoyl-CoA + H2O => H+ + oleate + coenzyme A (EC 3.1.2.2; RXN-9666)
   no enzyme is linked to this step in the database
10. oleate + dioxygen + a reduced [NADPH-hemoprotein reductase] => 18-hydroxyoleate + an oxidized [NADPH-hemoprotein reductase] + H2O (EC 1.14.14.80; RXN-16400)
   no enzyme is linked to this step in the database
11. 18-hydroxyoleate + NADP+ => 18-oxo-oleate + NADPH + H+ (EC 1.1.1; RXN-16416)
   enzyme: 18-hydroxyoleate dehydrogenase, encoded by Manes.11G026400, Manes.05G101900, Manes.14G030200, Manes.02G031000, Manes.04G139700
12. 18-oxo-oleate + NADP+ + H2O => α,ω-9Z-octadecenedioate + NADPH + 2 H+ (EC 1.2.1; RXN-16417)
   no enzyme is linked to this step in the database
13. α,ω-9Z-octadecenedioate + coenzyme A + ATP => ω-carboxy-(9Z)-octadec-9-enoyl-CoA + diphosphate + AMP (EC 6.2.1.3; RXN-16418)
   no enzyme is linked to this step in the database
14. palmitoyl-CoA + H2O => H+ + palmitate + coenzyme A (EC 3.1.2.2; PALMITOYL-COA-HYDROLASE-RXN)
   enzyme: palmitoyl-CoA thioesterase, encoded by Manes.05G035200, Manes.02G207800, Manes.12G054500, Manes.01G017700, Manes.01G257800
15. palmitate + dioxygen + a reduced [NADPH-hemoprotein reductase] => 16-hydroxypalmitate + an oxidized [NADPH-hemoprotein reductase] + H2O (EC 1.14.14.80; RXN-16398)
   no enzyme is linked to this step in the database
16. 16-hydroxypalmitate + coenzyme A + ATP => 16-hydroxypalmitoyl-CoA + diphosphate + AMP (EC 6.2.1.3; RXN-16389)
   no enzyme is linked to this step in the database
17. docosanoyl-CoA + NADPH + dioxygen + H+ => 22-hydroxy-docosanoyl-CoA + NADP+ + H2O (EC 1.14.13; RXN-12155)
   no enzyme is linked to this step in the database
18. 22-hydroxy-docosanoyl-CoA + NADP+ => 22-oxo-docosanoyl-CoA + NADPH + H+ (EC 1.1.1; RXN-12156)
   no enzyme is linked to this step in the database
19. 22-oxo-docosanoyl-CoA + NADP+ + H2O => 22-carboxy-docosanoyl-CoA + NADPH + 2 H+ (EC 1.2.1; RXN-12157)
   no enzyme is linked to this step in the database

Genes (38): Manes.10G047500, Manes.16G098200, Manes.04G018000, Manes.09G063700, Manes.07G098700, Manes.08G008400, Manes.18G126900, Manes.02G227200, Manes.10G025100, Manes.10G078800, Manes.15G136300, Manes.15G136400, Manes.03G030500, Manes.16G104800, Manes.12G104300, Manes.17G085500, Manes.13G122601, Manes.01G237200, Manes.07G075700, Manes.11G003300, Manes.12G074800, Manes.08G154900, Manes.08G155100, Manes.08G155200, Manes.08G155400, Manes.01G043600, Manes.01G043700, Manes.02G000500, Manes.11G026400, Manes.05G101900, Manes.14G030200, Manes.02G031000, Manes.04G139700, Manes.05G035200, Manes.02G207800, Manes.12G054500, Manes.01G017700, Manes.01G257800
